D-glucarate degradation in Plantibacter flavus

Class: Carbohydrate acid metabolism. Proteins placed by automatic annotation (unreviewed entries).

Sub-pathway: 2,5-dioxopentanoate from D-glucarate
Step 2 of 2: 5-dehydro-4-deoxyglucarate dehydratase (EC 4.2.1.41). Genes: EDD42_2896 (A0A3N2C5U0)
  5-dehydro-4-deoxy-D-glucarate + H(+) = 2,5-dioxopentanoate + CO2 + H2O [RHEA:24608]
